# Gastric acid secretion - Balaenoptera acutorostrata scammoni (minke whale)
KEGG pathway bacu04971
Organism: Balaenoptera acutorostrata scammoni (minke whale) (Eukaryotes > Animals > Mammals > Artiodactyla)
Derived from the reference map by orthology, which does not show that the pathway is active here.
Class: Organismal Systems > Digestive system

Gastric acid is a key factor in normal upper gastrointestinal functions, including protein digestion and calcium and iron absorption, as well as providing some protection against bacterial infections. The principal stimulants of acid secretion at the level of the parietal cell are histamine (paracrine), gastrin (hormonal), and acetycholine (ACh; neurocrine). Stimulation of acid secretion typically involves an initial elevation of intracellular calcium and cAMP, followed by activation of protein kinase cascades, which trigger the translocation of the proton pump, H+,K+-ATPase, from cytoplasmic tubulovesicles to the apical plasma membrane and thereby H+ secretion into the stomach lumen.

Interactions and regulation (reference wiring, genes placed by orthology)
- Key: -> activation, -| inhibition, => induced expression, =| repressed expression, --- binding, -+- dissociation, ..> indirect effect, -/- lost interaction, ... state change.
- Acetylcholine -> CHRM3
- CHRM3 -> GNAQ
- GNAQ -> PLCB1 group (PLCB1, PLCB4, PLCB2, PLCB3)
- PLCB1 group -> D-myo-Inositol 1,4,5-trisphosphate
- D-myo-Inositol 1,4,5-trisphosphate -> ITPR1/ITPR2/ITPR3
- Diacylglycerol -> PLCB1 group; PRKCA/PRKCB/PRKCG
- PRKCA/PRKCB/PRKCG -> EZR (phosphorylation)
- EZR --- ACTG1/ACTB
- GAST/103006575 [GAST] -> CCKBR
- CCKBR -> GNAQ
- Calcium cation -> CALM1 group (CALM1, CALM2, CALM3, CALML4)
- CALM1 group -> CAMK2G group (CAMK2G, CAMK2A, CAMK2B, CAMK2D); MYLK4 group (MYLK4, MYLK3, MYLK, MYLK2)
- SST -> SSTR2
- SSTR2 -> GNAI1/GNAI2/GNAI3
- GNAI1/GNAI2/GNAI3 -| ADCY1 group (ADCY1, ADCY2, ADCY3, ADCY4, ADCY5, ADCY6, ADCY7, ADCY8, ADCY9)
- ADCY1 group -> 3',5'-Cyclic AMP
- 3',5'-Cyclic AMP -> PRKACA/PRKACB
- 3',5'-Cyclic AMP -> KCNE2/KCNQ1; KCNJ1 group (KCNJ1, KCNJ2, KCNJ10, KCNJ15, KCNJ16) (indirect effect)
- PRKACA/PRKACB -> EZR (phosphorylation)
- Histamine -> HRH2
- HRH2 -> GNAS/103004158 [GNAS]
- GNAS/103004158 [GNAS] -> ADCY1 group

Genes
- CHRM3 (103002061): muscarinic acetylcholine receptor M3-like [K04131]
- GAST (103006775): gastrin-like [K13768]
- 103006575: gastrin-like [K13768]
- CCKBR (102998953): cholecystokinin B receptor [K04195]
- GNAQ (103018216): G protein subunit alpha q [K04634]
- PLCB1 (103020805): phospholipase C beta 1 [K05858; EC 3.1.4.11]
- PLCB4 (102997432): phospholipase C beta 4 [K05858; EC 3.1.4.11]
- PLCB2 (103007077): phospholipase C beta 2 [K05858; EC 3.1.4.11]
- PLCB3 (103006361): phospholipase C beta 3 [K05858; EC 3.1.4.11]
- PRKCA (103004532): protein kinase C alpha [K02677; EC 2.7.11.13]
- PRKCB (103012542): protein kinase C beta [K19662; EC 2.7.11.13]
- PRKCG (103017540): protein kinase C gamma [K19663; EC 2.7.11.13]
- EZR (103012336): ezrin [K08007]
- ACTG1 (103005004): actin gamma 1 [K05692]
- ACTB (103015338): actin beta [K05692]
- ITPR1 (103010644): inositol 1,4,5-trisphosphate receptor type 1 [K04958]
- ITPR2 (103018280): inositol 1,4,5-trisphosphate receptor type 2 [K04959]
- ITPR3 (102999302): inositol 1,4,5-trisphosphate receptor type 3 [K04960]
- CALM1 (103001836): calmodulin 1 [K02183]
- CALM2 (103000595): calmodulin 2 [K02183]
- CALM3 (103021089): calmodulin 3 [K02183]
- CALML4 (102997439): calmodulin like 4 [K02183]
- CAMK2G (102999844): calcium/calmodulin dependent protein kinase II gamma [K04515; EC 2.7.11.17]
- CAMK2A (103018247): calcium/calmodulin dependent protein kinase II alpha [K04515; EC 2.7.11.17]
- CAMK2B (103003341): calcium/calmodulin dependent protein kinase II beta [K04515; EC 2.7.11.17]
- CAMK2D (103012734): calcium/calmodulin dependent protein kinase II delta [K04515; EC 2.7.11.17]
- MYLK4 (103020477): myosin light chain kinase family, member 4 [K00907; EC 2.7.11.18]
- MYLK3 (103005866): myosin light chain kinase 3 [K00907; EC 2.7.11.18]
- MYLK (103008421): myosin light chain kinase [K00907; EC 2.7.11.18]
- MYLK2 (103017148): myosin light chain kinase 2 [K00907; EC 2.7.11.18]
- HRH2 (103010730): histamine receptor H2 [K04150]
- GNAS (103004432): GNAS complex locus [K04632]
- 103004158: neuroendocrine secretory protein 55-like [K04632]
- ADCY1 (102998650): adenylate cyclase 1 [K08041; EC 4.6.1.1]
- ADCY2 (103020085): adenylate cyclase 2 [K08042; EC 4.6.1.1]
- ADCY3 (103020845): adenylate cyclase 3 [K08043; EC 4.6.1.1]
- ADCY4 (103005549): adenylate cyclase 4 [K08044; EC 4.6.1.1]
- ADCY5 (103006764): adenylate cyclase 5 [K08045; EC 4.6.1.1]
- ADCY6 (103014094): adenylate cyclase 6 [K08046; EC 4.6.1.1]
- ADCY7 (102997912): adenylate cyclase 7 [K08047; EC 4.6.1.1]
- ADCY8 (103019172): adenylate cyclase 8 [K08048; EC 4.6.1.1]
- ADCY9 (103016058): adenylate cyclase 9 [K08049; EC 4.6.1.1]
- SST (103010270): somatostatin [K05237]
- SSTR2 (103015404): somatostatin receptor 2 [K04218]
- GNAI1 (103017385): G protein subunit alpha i1 [K04630]
- GNAI2 (103010531): G protein subunit alpha i2 [K04630]
- GNAI3 (103008589): G protein subunit alpha i3 [K04630]
- PRKACA (103000011): protein kinase cAMP-activated catalytic subunit alpha [K04345; EC 2.7.11.11]
- PRKACB (103008319): protein kinase cAMP-activated catalytic subunit beta [K04345; EC 2.7.11.11]
- ATP4A (103012701): ATPase H+/K+ transporting alpha subunit [K01542; EC 7.2.2.19]
- ATP4B (103000639): ATPase H+/K+ transporting beta subunit [K01543; EC 7.2.2.19]
- KCNE2 (103002579): potassium voltage-gated channel subfamily E regulatory subunit 2 [K04896]
- KCNQ1 (103014330): potassium voltage-gated channel subfamily Q member 1 [K04926]
- KCNJ1 (103005739): potassium voltage-gated channel subfamily J member 1 [K04995]
- KCNJ2 (103014583): potassium voltage-gated channel subfamily J member 2 [K04996]
- KCNJ10 (103006737): potassium voltage-gated channel subfamily J member 10 [K05003]
- KCNJ15 (103014498): potassium voltage-gated channel subfamily J member 15 [K05008]
- KCNJ16 (103012817): potassium voltage-gated channel subfamily J member 16 [K05009]
- CFTR (103004581): cystic fibrosis transmembrane conductance regulator [K05031; EC 5.6.1.6]
- KCNK2 (103013336): potassium two pore domain channel subfamily K member 2 [K04913]
- KCNK10 (103011778): potassium two pore domain channel subfamily K member 10 [K04920]
- ATP1A1 (102998568): ATPase Na+/K+ transporting subunit alpha 1 [K01539; EC 7.2.2.13]
- ATP1A3 (103011003): ATPase Na+/K+ transporting subunit alpha 3 [K01539; EC 7.2.2.13]
- ATP1A4 (103005321): ATPase Na+/K+ transporting subunit alpha 4 [K01539; EC 7.2.2.13]
- ATP1A2 (103005600): ATPase Na+/K+ transporting subunit alpha 2 [K01539; EC 7.2.2.13]
- ATP1B2 (103004536): ATPase Na+/K+ transporting subunit beta 2 [K01540]
- ATP1B3 (103014131): ATPase Na+/K+ transporting subunit beta 3 [K01540]
- ATP1B1 (103009756): ATPase Na+/K+ transporting subunit beta 1 [K01540]
- ATP1B4 (103001473): ATPase Na+/K+ transporting family member beta 4 [K01540]
- SLC9A1 (103013771): solute carrier family 9 member A1 [K05742]
- SLC9A4 (103012176): solute carrier family 9 member A4 [K13961]
- CA2 (103014000): carbonic anhydrase 2 [K18245; EC 4.2.1.1]
- SLC26A7 (103006097): solute carrier family 26 member 7 [K13962]
- SLC4A2 (103018324): solute carrier family 4 member 2 [K13855]

Compounds on the reference map, across all species
H2O; CO2; Calcium cation; H+; Diacylglycerol; Potassium cation; HCO3-; Histamine; 3',5'-Cyclic AMP; Cl-; D-myo-Inositol 1,4,5-trisphosphate; Sodium cation; Carbonic acid; Acetylcholine

Related pathways
- Calcium signaling pathway; Tight junction; Protein digestion and absorption
